Organism: Geodermatophilus telluris. Proteins placed by automatic annotation (unreviewed entries).

Sub-pathway: sulfite from sulfate
Step 1 of 3: sulfate adenylyltransferase (EC 2.7.7.4). Genes: cysD (SAMN05660690_1199, A0A1G6L557)
  sulfate + ATP + H(+) = adenosine 5'-phosphosulfate + diphosphate [RHEA:18133]
Step 1 of 3: sulfate adenylyltransferase (EC 2.7.7.4); adenylyl-sulfate kinase (EC 2.7.1.25). Genes: cysN (SAMN05660690_1198, A0A1G6L518)
  sulfate + ATP + H(+) = adenosine 5'-phosphosulfate + diphosphate [RHEA:18133]
  adenosine 5'-phosphosulfate + ATP = 3'-phosphoadenylyl sulfate + ADP + H(+) [RHEA:24152]
Step 2 of 3: adenylyl-sulfate kinase (EC 2.7.1.25). Genes: cysC (SAMN05660690_1831, A0A1G6MFI2)
  adenosine 5'-phosphosulfate + ATP = 3'-phosphoadenylyl sulfate + ADP + H(+) [RHEA:24152]

Pathway: hydrogen sulfide biosynthesis (sulfur metabolism) in Geodermatophilus telluris.
